Leukotriene B4 biosynthesis in Lucilia cuprina

Class: Lipid metabolism. Proteins placed by automatic annotation (unreviewed entries).

Member: leukotriene-A4 hydrolase (EC 3.3.2.6). Genes: FF38_05158 (A0A0L0BZJ4)
  leukotriene A4 + H2O = leukotriene B4 [RHEA:22324]
